Biotin biosynthesis in Salinicoccus halodurans H3B36

Genome GCF_001005905.1 (Bacilli); 5 of 8 orthologous groups present.

- UbiE, Ubiquinone/menaquinone biosynthesis C-methylase UbiE/MenG (COG2226): AAT16_RS06485 (WP_046790098.1, 209 aa), AAT16_RS07425 (WP_046790261.1, 236 aa), AAT16_RS10585 (WP_046790781.1, 201 aa), AAT16_RS13035 (WP_046791205.1, 256 aa)
- CypX, Cytochrome P450 (COG2124; EC 1.14.14.46): AAT16_RS05605 (WP_046789928.1, 423 aa), AAT16_RS12105 (WP_046791047.1, 416 aa)
  a C2-C8-saturated long-chain fatty acyl-[ACP] + 2 reduced [flavodoxin] + 3 O2 = 6-carboxyhexanoyl-[ACP] + a fatty aldehyde + 2 oxidized [flavodoxin] + 3 H2O + 3 H(+)
- BioF, 7-keto-8-aminopelargonate synthetase (COG0156; EC 2.3.1.47): AAT16_RS13285 (WP_046791252.1, 396 aa)
  6-carboxyhexanoyl-[ACP] + L-alanine + H(+) = (8S)-8-amino-7-oxononanoate + holo-[ACP] + CO2
- BioB, Biotin synthase (COG0502; EC 2.8.1.6): AAT16_RS03890 (WP_200795306.1, 346 aa)
  (4R,5S)-dethiobiotin + (sulfur carrier)-SH + 2 reduced [2Fe-2S]-[ferredoxin] + 2 S-adenosyl-L-methionine = (sulfur carrier)-H + biotin + 2 5'-deoxyadenosine + 2 L-methionine + 2 oxidized [2Fe-2S]-[ferredoxin]
- BirA2, Biotin-protein ligase (COG0340; EC 6.3.4.15): AAT16_RS07515 (WP_238983738.1, 310 aa)
  biotin + L-lysyl-[protein] + ATP = N(6)-biotinyl-L-lysyl-[protein] + AMP + diphosphate + H(+)
Not found in this genome: BioW (COG1424), BioA (COG0161), BioD (COG0132)
